Organism: Rhizorhapis suberifaciens. Proteins placed by automatic annotation (unreviewed entries).

Member: alpha,alpha-trehalose-phosphate synthase (UDP-forming) (EC 2.4.1.15). Genes: HNQ99_000566 (A0A840HRR4)
  D-glucose 6-phosphate + UDP-alpha-D-glucose = alpha,alpha-trehalose 6-phosphate + UDP + H(+) [RHEA:18889]
Member: trehalose-phosphatase (EC 3.1.3.12). Genes: HNQ99_000568 (A0A840HRQ6)
  alpha,alpha-trehalose 6-phosphate + H2O = alpha,alpha-trehalose + phosphate [RHEA:23420]

Pathway: trehalose biosynthesis (glycan biosynthesis) in Rhizorhapis suberifaciens.
